Pathway: Arachidonic acid metabolism - Dyella jiangningensis
KEGG pathway dji00590
Organism: Dyella jiangningensis (Prokaryotes > Bacteria > other Gammaproteobacteria > Dyella)
Projected from a reference pathway through KEGG orthologs, so not all of it need apply to this organism.
Class: Metabolism > Lipid metabolism

Reactions:
  Phosphatidylcholine <=> Arachidonate. Phosphatidylcholine + H2O <=> 1-Acyl-sn-glycero-3-phosphocholine + Arachidonate (R01317, EC 3.1.1.4). Catalysed by phospholipase A1/A2: CH75_03885.
  Leukotriene A4 => Leukotriene B4. Leukotriene A4 + H2O <=> Leukotriene B4 (R03057, EC 3.3.2.6). Catalysed by leukotriene-A4 hydrolase: CH75_19025.
